Organism: Glycine max
Source: MapMan bin assignment (PLAZA 5.0)

Genes assigned to this bin (4):
- LOC100803835 (mitochondrial import inner membrane translocase subunit TIM23-3)
- LOC100813158 (mitochondrial import inner membrane translocase subunit TIM23-2)
- LOC100779163 (mitochondrial import inner membrane translocase subunit TIM23-1)
- LOC100777112 (mitochondrial import inner membrane translocase subunit TIM23-2)

MapMan bin: Protein translocation > mitochondrion > inner mitochondrion membrane TIM translocation system > component Tim23
Identifier: 23.2.3.5
Parent bin: Protein translocation > mitochondrion > inner mitochondrion membrane TIM translocation system
